L-methionine biosynthesis via salvage pathway in Campylobacter hominis ATCC BAA-381

Class: Amino-acid biosynthesis. Proteins placed by automatic annotation (unreviewed entries).

Other members. Genes: mtnN (CHAB381_0698, A7I188)
